One subsystem of EMBL GEMs Mobilibacterium timonense Marseille P3194, a genome-scale metabolic model of Mobilibacterium timonense Marseille P3194: 3 reactions and 4 genes.
The model file names no subsystems; reactions are grouped by the subsystem or pathway that their identifiers have in BiGG, VMH, KEGG or MetaCyc, so a group may be only a fragment of its pathway.

- ATP + Butyrate (n-C4:0) → ADP + Butanoyl phosphate in the cytosol. Butyrate kinase (EC 2.7.2.7), encoded by WP_077390457.1 or WP_077391136.1 or WP_077391315.1.
- Butanoyl-CoA + Phosphate ⇌ Coenzyme A + Butanoyl phosphate in the cytosol. Phosphate butyryltransferase (EC 2.3.1.19), encoded by WP_077391251.1.
- CO2 + H2O ⇌ H+ + Bicarbonate in the cytosol. HCO3 equilibration reaction (EC 4.2.1.1), spontaneous (no gene).

Subsystem: Butanoate metabolism